L-leucine biosynthesis in Planktothrix rubescens CCAP 1459/22

Class: Amino-acid biosynthesis. Proteins placed by automatic annotation (unreviewed entries).

Sub-pathway: L-leucine from 3-methyl-2-oxobutanoate
Step 1 of 4: 2-isopropylmalate synthase (EC 2.3.3.13). Genes: leuA (PLAN_160168, A0A6J7ZJW9)
  3-methyl-2-oxobutanoate + acetyl-CoA + H2O = (2S)-2-isopropylmalate + CoA + H(+) [RHEA:21524]
Step 2 of 4: 3-isopropylmalate dehydratase (EC 4.2.1.33). Genes: leuD (PLAN_30644, A0A6J7ZLX1), leuC (PLAN_30643, A0A6J7ZMA4)
  (2R,3S)-3-isopropylmalate = (2S)-2-isopropylmalate [RHEA:32287]
Step 3 of 4: 3-isopropylmalate dehydrogenase (EC 1.1.1.85). Genes: leuB (PLAN_50113, A0A1U9WVN8), leuB (PLAN_120160, A0A6J7ZHD8)
  (2R,3S)-3-isopropylmalate + NAD(+) = 4-methyl-2-oxopentanoate + CO2 + NADH [RHEA:32271]
Step 4 of 4: branched-chain-amino-acid transaminase (EC 2.6.1.42). Genes: ilvE (PLAN_40543, A0A6J7ZND9)
  L-leucine + 2-oxoglutarate = 4-methyl-2-oxopentanoate + L-glutamate [RHEA:18321]
  L-isoleucine + 2-oxoglutarate = (S)-3-methyl-2-oxopentanoate + L-glutamate [RHEA:24801]
  L-valine + 2-oxoglutarate = 3-methyl-2-oxobutanoate + L-glutamate [RHEA:24813]
